Prephenate biosynthesis in Halothiobacillus diazotrophicus

Class: Metabolic intermediate biosynthesis. Proteins placed by automatic annotation (unreviewed entries).

Sub-pathway: prephenate from chorismate
Step 1 of 1: chorismate mutase (EC 5.4.99.5); prephenate dehydratase (EC 4.2.1.51). Genes: A9404_04660 (A0A191ZFV4)
  chorismate = prephenate [RHEA:13897]
  prephenate + H(+) = 3-phenylpyruvate + CO2 + H2O [RHEA:21648]
